A KEGG organism pathway
Organism: Sarcophilus harrisii (Tasmanian devil) (Eukaryotes > Animals > Mammals > other Metatheria)
Derived from the reference map by orthology, which does not show that the pathway is active here.

Interactions and regulation (reference wiring, genes placed by orthology)
- TNF activates TNFRSF1A.
- TNFRSF1A indirectly activates NFKB1/RELA.
- NFKB1/RELA induces expression of IL6.
- IL6 activates IL6R.
- IL6R indirectly induces expression of SOCS3.
- SOCS3 inhibits IRS1/IRS2/IRS4.
- IRS1/IRS2/IRS4 activates PIK3CB group (PIK3CB, PIK3CA, PIK3CD, PIK3R1, PIK3R2, PIK3R3).
- PIK3CB group indirectly activates AKT3/AKT1/AKT2.
- AKT3/AKT1/AKT2 inhibits GSK3B by phosphorylation.
- INSR activates IRS1/IRS2/IRS4.
- LEP activates LEPR.
- LEPR indirectly activates PRKAA2 group (PRKAA2, PRKAA1, PRKAB1, PRKAB2, PRKAG3, PRKAG2, PRKAG1).
- D-Glucose activates MLXIPL/MLX/MLXIP.
- MLXIPL/MLX/MLXIP induces expression of PKLR.
- NR1H3 binds RXRA.
- The complex of NR1H3 + RXRA induces expression of SREBF1.
- ADIPOQ activates ADIPOR1/ADIPOR2.
- ADIPOQ indirectly activates PPARA.
- ADIPOR1/ADIPOR2 indirectly activates PRKAA2 group.
- PPARA binds RXRA.
- Fatty acid indirectly activates PPARA, CDC42, RAC1, TNF, ERN1 and EIF2AK3.
- Fatty acid activates FASLG.
- TNF indirectly activates MAPK9/MAPK10/MAPK8.
- MAPK9/MAPK10/MAPK8 activates ITCH by phosphorylation.
- ITCH indirectly activates CASP8.
- CASP8 activates BID.
- BID indirectly activates 100919671 [CYC]/111721251 [CYC].
- 100919671 [CYC]/111721251 [CYC] indirectly activates CASP3/100922757 [CASP3] and CASP7.
- RAC1 activates MAP3K11.
- MAP3K11 indirectly activates MAPK9/MAPK10/MAPK8.
- MAPK9/MAPK10/MAPK8 activates FOS/JUN.
- CDC42 activates MAP3K11.
- EIF2AK3 phosphorylates EIF2S1.
- EIF2S1 activates ATF4.
- ATF4 activates DDIT3.
- DDIT3 activates BCL2L11.
- ERN1 activates TRAF2 and XBP1.
- XBP1 induces expression of CEBPA.
- TRAF2 activates MAP3K5 and IKBKB.
- MAP3K5 activates MAPK9/MAPK10/MAPK8.
- IKBKB activates NFKB1/RELA.
- NFKB1/RELA induces expression of IL1A/IL1B and TNF.
- FASLG activates FAS.
- FAS indirectly activates CASP8.

Genes
- IL6 (105750762): interleukin-6 [K05405]
- IL6R (100924664): interleukin-6 receptor subunit alpha [K05055]
- SOCS3 (100934360): suppressor of cytokine signaling 3 [K04696]
- TNF (100921875): tumor necrosis factor [K03156]
- TNFRSF1A (100919788): tumor necrosis factor receptor superfamily member 1A [K03158]
- NFKB1 (100917619): nuclear factor NF-kappa-B p105 subunit isoform X1 [K02580]
- RELA (100932473): transcription factor p65 [K04735]
- INSR (100929204): insulin receptor isoform X1 [K04527; EC 2.7.10.1]
- IRS1 (100918116): insulin receptor substrate 1 [K16172]
- IRS2 (100924829): insulin receptor substrate 2 [K07187]
- IRS4 (100931354): insulin receptor substrate 4 [K07187]
- PIK3CB (100929811): phosphatidylinositol 4,5-bisphosphate 3-kinase catalytic subunit beta isoform [K00922; EC 2.7.1.153]
- PIK3CA (100932099): phosphatidylinositol 4,5-bisphosphate 3-kinase catalytic subunit alpha isoform [K00922; EC 2.7.1.153]
- PIK3CD (105749979): phosphatidylinositol 4,5-bisphosphate 3-kinase catalytic subunit delta isoform [K00922; EC 2.7.1.153]
- PIK3R1 (100924976): phosphatidylinositol 3-kinase regulatory subunit alpha isoform X2 [K02649]
- PIK3R2 (100926892): phosphatidylinositol 3-kinase regulatory subunit beta [K02649]
- PIK3R3 (100935230): phosphatidylinositol 3-kinase regulatory subunit gamma isoform X1 [K02649]
- AKT3 (100913262): RAC-gamma serine/threonine-protein kinase [K04456; EC 2.7.11.1]
- AKT1 (100917987): RAC-alpha serine/threonine-protein kinase [K04456; EC 2.7.11.1]
- AKT2 (100925440): RAC-beta serine/threonine-protein kinase [K04456; EC 2.7.11.1]
- GSK3B (100920192): glycogen synthase kinase-3 beta isoform X1 [K03083; EC 2.7.11.26]
- NR1H3 (100916753): oxysterols receptor LXR-alpha [K08536]
- RXRA (100926708): retinoic acid receptor RXR-alpha isoform X3 [K08524]
- SREBF1 (100913395): sterol regulatory element-binding protein 1 isoform X1 [K07197]
- MLXIPL (100913874): carbohydrate-responsive element-binding protein isoform X1 [K09113]
- MLX (100918997): max-like protein X [K09113]
- MLXIP (100928611): MLX-interacting protein [K09113]
- PKLR (100930790): pyruvate kinase PKLR isoform X1 [K12406; EC 2.7.1.40]
- LEP (100930199): leptin [K05424]
- LEPR (100914129): leptin receptor isoform X2 [K05062]
- ADIPOQ (100924674): adiponectin [K07296]
- ADIPOR1 (100920823): adiponectin receptor protein 1 isoform X1 [K07297]
- ADIPOR2 (100924677): adiponectin receptor protein 2 [K07297]
- PRKAA2 (100926139): 5'-AMP-activated protein kinase catalytic subunit alpha-2 [K07198; EC 2.7.11.31]
- PRKAA1 (100928944): 5'-AMP-activated protein kinase catalytic subunit alpha-1 isoform X1 [K07198; EC 2.7.11.31]
- PRKAB1 (100919221): 5'-AMP-activated protein kinase subunit beta-1 [K07199]
- PRKAB2 (105750525): 5'-AMP-activated protein kinase subunit beta-2 isoform X1 [K07199]
- PRKAG3 (100918024): 5'-AMP-activated protein kinase subunit gamma-3 [K07200]
- PRKAG2 (100919530): 5'-AMP-activated protein kinase subunit gamma-2 isoform X1 [K07200]
- PRKAG1 (100927282): 5'-AMP-activated protein kinase subunit gamma-1 isoform X1 [K07200]
- MAPK14 (100925013): mitogen-activated protein kinase 14 isoform X2 [K04441; EC 2.7.11.24]
- MAPK13 (100925447): mitogen-activated protein kinase 13 [K04441; EC 2.7.11.24]
- MAPK12 (100928729): mitogen-activated protein kinase 12 isoform X1 [K04441; EC 2.7.11.24]
- MAPK11 (100928990): LOW QUALITY PROTEIN: mitogen-activated protein kinase 11 [K04441; EC 2.7.11.24]
- PPARA (100917093): peroxisome proliferator-activated receptor alpha [K07294]
- PPARG (100934154): peroxisome proliferator-activated receptor gamma isoform X1 [K08530]
- CDC42 (100918370): cell division control protein 42 homolog isoform X1 [K04393]
- RAC1 (100919657): ras-related C3 botulinum toxin substrate 1 isoform X1 [K04392]
- MAP3K11 (100932989): mitogen-activated protein kinase kinase kinase 11 [K04419; EC 2.7.11.25]
- MAPK9 (100924267): mitogen-activated protein kinase 9 isoform X1 [K04440; EC 2.7.11.24]
- MAPK10 (100928480): mitogen-activated protein kinase 10 isoform X1 [K04440; EC 2.7.11.24]
- MAPK8 (100930815): mitogen-activated protein kinase 8 isoform X1 [K04440; EC 2.7.11.24]
- ITCH (100926872): E3 ubiquitin-protein ligase Itchy homolog [K05632; EC 2.3.2.26]
- ERN1 (100935398): serine/threonine-protein kinase/endoribonuclease IRE1 [K08852; EC 2.7.11.1, 3.1.26.-]
- TRAF2 (100934749): TNF receptor-associated factor 2 isoform X1 [K03173; EC 2.3.2.27]
- MAP3K5 (100917439): mitogen-activated protein kinase kinase kinase 5 [K04426; EC 2.7.11.25]
- FOS (100924435): proto-oncogene c-Fos [K04379]
- JUN (116423739): transcription factor AP-1 [K04448]
- IL1A (105749132): interleukin-1 alpha [K04383]
- IL1B (100922350): interleukin-1 beta [K04519]
- IKBKB (100928932): inhibitor of nuclear factor kappa-B kinase subunit beta isoform X1 [K07209; EC 2.7.11.10]
- XBP1 (100933113): LOW QUALITY PROTEIN: X-box-binding protein 1 [K09027]
- CEBPA (100933872): CCAAT/enhancer-binding protein alpha [K09055]
- FASLG (100919776): tumor necrosis factor ligand superfamily member 6 isoform X1 [K04389]
- CXCL8 (100933600): interleukin-8 [K10030]
- TGFB1 (100932607): LOW QUALITY PROTEIN: transforming growth factor beta-1 proprotein [K13375]
- EIF2AK3 (100915385): eukaryotic translation initiation factor 2-alpha kinase 3 isoform X1 [K08860; EC 2.7.11.1]
- EIF2S1 (100921025): eukaryotic translation initiation factor 2 subunit 1 [K03237]
- ATF4 (100913697): cyclic AMP-dependent transcription factor ATF-4 [K04374]
- DDIT3 (100931338): DNA damage-inducible transcript 3 protein [K04452]
- BCL2L11 (100932232): LOW QUALITY PROTEIN: bcl-2-like protein 11 [K16341]
- FAS (105749219): tumor necrosis factor receptor superfamily member 6 [K04390]
- CASP8 (100931580): caspase-8 [K04398; EC 3.4.22.61]
- BID (100929676): BH3-interacting domain death agonist [K04726]
- 100919671: cytochrome c 2 [K08738]
- 111721251: cytochrome c [K08738]
- CASP3 (100922500): caspase-3 [K02187; EC 3.4.22.56]
- 100922757: caspase-3-like [K02187; EC 3.4.22.56]
- CASP7 (100927801): caspase-7 [K04397; EC 3.4.22.60]
- NDUFV1 (100934645): NADH dehydrogenase [ubiquinone] flavoprotein 1, mitochondrial [K03942; EC 7.1.1.2]
- NDUFV2 (100928428): LOW QUALITY PROTEIN: NADH dehydrogenase [ubiquinone] flavoprotein 2, mitochondrial [K03943; EC 7.1.1.2]
- 100919401: LOW QUALITY PROTEIN: uncharacterized protein LOC100919401 [K03944]
- 100919666: uncharacterized protein LOC100919666 [K03944]
- NDUFA1 (100933088): NADH dehydrogenase [ubiquinone] 1 alpha subcomplex subunit 1 [K03945]
- NDUFA2 (100929783): NADH dehydrogenase [ubiquinone] 1 alpha subcomplex subunit 2 [K03946]
- COXFA4L2 (100929856): NADH dehydrogenase [ubiquinone] 1 alpha subcomplex subunit 4-like 2 [K03948]
- COXFA4 (116419640): cytochrome c oxidase subunit NDUFA4 [K03948]
- NDUFA5 (100924322): NADH dehydrogenase [ubiquinone] 1 alpha subcomplex subunit 5 isoform X1 [K03949]
- NDUFA6 (100919967): NADH dehydrogenase [ubiquinone] 1 alpha subcomplex subunit 6 [K03950]
- NDUFA7 (100918785): NADH dehydrogenase [ubiquinone] 1 alpha subcomplex subunit 7 [K03951]
- NDUFA8 (100913375): NADH dehydrogenase [ubiquinone] 1 alpha subcomplex subunit 8 [K03952]
- NDUFA9 (100933750): NADH dehydrogenase [ubiquinone] 1 alpha subcomplex subunit 9, mitochondrial [K03953]
- NDUFA10 (100915617): NADH dehydrogenase [ubiquinone] 1 alpha subcomplex subunit 10, mitochondrial [K03954]
- NDUFAB1 (100924549): acyl carrier protein, mitochondrial [K03955]
- NDUFA11 (100927317): NADH dehydrogenase [ubiquinone] 1 alpha subcomplex subunit 11 [K03956]
- NDUFA12 (100927182): NADH dehydrogenase [ubiquinone] 1 alpha subcomplex subunit 12 [K11352]
- NDUFA13 (100922703): NADH dehydrogenase [ubiquinone] 1 alpha subcomplex subunit 13 [K11353]
- NDUFB1 (100922855): NADH dehydrogenase [ubiquinone] 1 beta subcomplex subunit 1 [K03957]
- NDUFB2 (100930539): NADH dehydrogenase [ubiquinone] 1 beta subcomplex subunit 2, mitochondrial [K03958]
- NDUFB3 (100927339): NADH dehydrogenase [ubiquinone] 1 beta subcomplex subunit 3 [K03959]
- NDUFB4 (100918876): NADH dehydrogenase [ubiquinone] 1 beta subcomplex subunit 4 [K03960]
- NDUFB5 (100934778): NADH dehydrogenase [ubiquinone] 1 beta subcomplex subunit 5, mitochondrial [K03961]
- NDUFB6 (111719323): NADH dehydrogenase [ubiquinone] 1 beta subcomplex subunit 6 [K03962]
- NDUFB7 (100913747): NADH dehydrogenase [ubiquinone] 1 beta subcomplex subunit 7 [K03963]
- NDUFB8 (100926601): NADH dehydrogenase [ubiquinone] 1 beta subcomplex subunit 8, mitochondrial [K03964]
- NDUFB9 (116420693): NADH dehydrogenase [ubiquinone] 1 beta subcomplex subunit 9 [K03965]
- NDUFB10 (100917145): NADH dehydrogenase [ubiquinone] 1 beta subcomplex subunit 10 [K03966]
- NDUFB11 (100915928): NADH dehydrogenase [ubiquinone] 1 beta subcomplex subunit 11, mitochondrial [K11351]
- NDUFS1 (100914378): NADH-ubiquinone oxidoreductase 75 kDa subunit, mitochondrial [K03934; EC 7.1.1.2]
- NDUFS2 (100922998): NADH dehydrogenase [ubiquinone] iron-sulfur protein 2, mitochondrial [K03935; EC 7.1.1.2]
- NDUFS3 (111721451): NADH dehydrogenase [ubiquinone] iron-sulfur protein 3, mitochondrial [K03936; EC 7.1.1.2]
- NDUFS4 (100930936): NADH dehydrogenase [ubiquinone] iron-sulfur protein 4, mitochondrial [K03937]
- NDUFS5 (100932609): NADH dehydrogenase [ubiquinone] iron-sulfur protein 5 [K03938]
- NDUFS6 (100933792): NADH dehydrogenase [ubiquinone] iron-sulfur protein 6, mitochondrial [K03939]
- NDUFS7 (100922533): NADH dehydrogenase [ubiquinone] iron-sulfur protein 7, mitochondrial [K03940; EC 7.1.1.2]
- NDUFS8 (100918238): NADH dehydrogenase [ubiquinone] iron-sulfur protein 8, mitochondrial [K03941; EC 7.1.1.2]
- NDUFC1 (100929004): NADH dehydrogenase [ubiquinone] 1 subunit C1, mitochondrial [K03967]
- NDUFC2 (100928800): LOW QUALITY PROTEIN: NADH dehydrogenase [ubiquinone] 1 subunit C2 [K03968]
- SDHA (100931806): succinate dehydrogenase [ubiquinone] flavoprotein subunit, mitochondrial [K00234; EC 1.3.5.1]
- SDHB (100924299): succinate dehydrogenase [ubiquinone] iron-sulfur subunit, mitochondrial [K00235; EC 1.3.5.1]
- SDHC (100918297): succinate dehydrogenase cytochrome b560 subunit, mitochondrial [K00236]
- SDHD (100916627): succinate dehydrogenase [ubiquinone] cytochrome b small subunit, mitochondrial [K00237]
- 100920165: cytochrome b-c1 complex subunit Rieske, mitochondrial [K00411; EC 7.1.1.8]
- CYTB (13826445): cytochrome b [K00412]
- 100923048: cytochrome c1, heme protein, mitochondrial [K00413]
- 100919227: cytochrome b-c1 complex subunit 1, mitochondrial [K00414]
- 100935369: cytochrome b-c1 complex subunit 2, mitochondrial [K00415]
- 100933846: cytochrome b-c1 complex subunit 6, mitochondrial [K00416]
- 100928777: cytochrome b-c1 complex subunit 7 [K00417]
- 100934825: cytochrome b-c1 complex subunit 8 [K00418]
- 100933375: cytochrome b-c1 complex subunit 9 [K00419]
- 100931111: cytochrome b-c1 complex subunit 10 [K00420]
- COX3 (13826436): cytochrome c oxidase subunit III [K02262]
- COX1 (13826440): cytochrome c oxidase subunit I [K02256; EC 7.1.1.9]
- COX2 (13826435): cytochrome c oxidase subunit II [K02261]
- 100922691: cytochrome c oxidase subunit 4 isoform 2, mitochondrial isoform X5 [K02263]
- 100924710: cytochrome c oxidase subunit 4 isoform 1, mitochondrial isoform X1 [K02263]
- 100928744: cytochrome c oxidase subunit 5A, mitochondrial [K02264]
- 100919989: cytochrome c oxidase subunit 5B, mitochondrial [K02265]
- 100918528: cytochrome c oxidase subunit 6A2, mitochondrial [K02266]
- 111719270: cytochrome c oxidase subunit 6A1, mitochondrial [K02266]
- 100922461: cytochrome c oxidase subunit 6B1 [K02267]
- 100934493: cytochrome c oxidase subunit 6C [K02268]
- 100921435: cytochrome c oxidase subunit 7A2, mitochondrial [K02270]
- 100922983: cytochrome c oxidase subunit 7A1, mitochondrial-like [K02270]
- COX7A2L (100928083): cytochrome c oxidase subunit 7A-related protein, mitochondrial [K02270]
- 100930775: cytochrome c oxidase subunit 7A1, mitochondrial [K02270]
- 100932664: cytochrome c oxidase subunit 7B, mitochondrial isoform X1 [K02271]
- 100933884: cytochrome c oxidase subunit 7C, mitochondrial [K02272]

Compounds on the reference map, across all species
D-Glucose; Fatty acid

The pathway described above: Non-alcoholic fatty liver disease - Sarcophilus harrisii (Tasmanian devil)
KEGG pathway shr04932
Class: Human Diseases > Endocrine and metabolic disease

Non-alcoholic fatty liver disease (NAFLD) represents a spectrum ranging from simple steatosis to more severe steatohepatitis with hepatic inflammation and fibrosis, known as nonalcoholic steatohepatitis (NASH). NASH may further lead to cirrhosis and hepatocellular carcinoma (HCC). This map shows a stage-dependent progression of NAFLD. In the first stage of NAFLD, excess lipid accumulation has been demonstrated. The main cause is the induction of insulin resistance, which leads to a defect in insulin suppression of free fatty acids (FAAs) disposal. In addition, two transcription factors, SREBP-1c and PPAR-alpha, activate key enzymes of lipogenesis and increase the synthesis of FAAs in liver. In the second stage, as a consequence of the progression to NASH, the production of reactive oxygen species (ROS) is enhanced due to oxidation stress through mitochondrial beta-oxidation of fatty acids and endoplamic reticulum (ER) stress, leading to lipid peroxidation. The lipid peroxidation can further cause the production of cytokines (Fas ligand, TNF-alpha, IL-8 and TGF), promoting cell death, inflammation and fibrosis. The activation of JNK, which is induced by ER stress, TNF-alpha and FAAs, is also associated with NAFLD progression. Increased JNK promotes cytokine production and initiation of HCC.

Related pathways
- Fatty acid biosynthesis; Oxidative phosphorylation; PPAR signaling pathway; Protein processing in endoplasmic reticulum; PI3K-Akt signaling pathway; Apoptosis; TNF signaling pathway; Adipocytokine signaling pathway; Type II diabetes mellitus
